AGORA2 Proteus vulgaris NCTC401: Tetrahydrobiopterin metabolism
Organism: Proteus vulgaris NCTC401
3 reactions and 2 genes.
Reactions are grouped by the subsystem they have in other AGORA2 strains.

reaction | equation | compartment | EC | gene rule | PMID
6, 7-Dihydropteridine Reductase | 6,7-dihydrobiopterin + proton + Nicotinamide adenine dinucleotide - reduced → Nicotinamide adenine dinucleotide + 5,6,7,8-tetrahydrobiopterin | cytoplasm | 1.5.1.34 | Proteus_vulgaris_NCTC401__.RAST.CDS.948 | -
GTP Cyclohydrolase I | GTP + Water → 7,8-dihydroneopterin 3-triphosphate(4-) + Formate + proton | cytoplasm | 3.5.4.16 | Proteus_vulgaris_NCTC401__.RAST.CDS.863 | -
NADPH:6, 7-Dihydropteridine Oxidoreductase Ec:1.5.1.34 | 6,7-dihydrobiopterin + proton + Nicotinamide adenine dinucleotide phosphate - reduced → Nicotinamide adenine dinucleotide phosphate + 5,6,7,8-tetrahydrobiopterin | cytoplasm | - | Proteus_vulgaris_NCTC401__.RAST.CDS.948 | -

Genes: Proteus_vulgaris_NCTC401__.RAST.CDS.948, Proteus_vulgaris_NCTC401__.RAST.CDS.863